Organism: Homo sapiens
Evidence: text mining, prediction, high-throughput screens or automatic expansion of pathway diagrams; not curated as such by hand

Text-mined or predicted regulation:
Transcription factors without a cited paper, each regulates transcription of [this gene product]: CTCF, EGR1, FOXA1, PRDM14, STAT1, TAL1, TFAP2C [PAZAR, DoRothEA confidence D]; PRDM1 [ReMap, DoRothEA confidence D]; SOX2 [ARACNe-GTEx, PAZAR, DoRothEA confidence D]

Target: CDH7
Identifier: Q9ULB5
Protein name: Cadherin-7